Glycoside Hydrolase family GH129
================================

CAZy family.
Mechanism: Retaining a
3D Structure Status: ( β / α ) 8 barrel
Catalytic Nucleophile/Base: Asp
Note: created after Kiyohara et al. JBC (2012) 287:693-700 [PMID - 22090027] who have shown the activity of the enzyme of Bifidobacterium bifidum JCM 1254

Activities (name, then the residues and bonds around the reacting bond, then the reactant):
EC 3.2.1.49: antigen a-1,3-N-acetylgalactosaminidase [aDGalpNAc 1,3 DGalp 1,X alcohol H2O
EC 3.2.1.-: b-carrageenan exo-a-1,3-anhydro-galactosidase [aDGalp36An 1,3 bDGalp 1,4 aDGalp36An H2O
Characterized enzymes:
exo-α-N-acetylgalactosaminidase (NagBb), EC 3.2.1.49 - Bifidobacterium bifidum JCM 1254; GenBank BAL14929.1; UniProt G5ELM1; PDB 5WZN, 5WZP, 5WZQ, 5WZR
exo-α-3,6-anhydro-D-galactosidase (OUC-FaBC129A; LXH21_14710), EC 3.2.1.- - Flavobacterium algicola MBE-1; GenBank MCG9793724.1
exo-α-1,3-(3,6)-anhydro-D-galactosidase (DagB; ZgGH129; zobellia_3152), EC 3.2.1.- - Zobellia galactanivorans DsijT; GenBank CAZ97291.1; UniProt G0L004; PDB 5OPQ, 8RZG, 8RZH, 8RZI, 8RZJ, 8RZK